One subsystem of EMBL GEMs Anoxybacillus amylolyticus DSM 15939, a genome-scale metabolic model of Anoxybacillus amylolyticus DSM 15939: 19 reactions and 15 genes.
The model file names no subsystems; reactions are grouped by the subsystem or pathway that their identifiers have in BiGG, VMH, KEGG or MetaCyc, so a group may be only a fragment of its pathway.

1. 3-hydroxyisobutyryl-CoA hydrolase, EC 3.1.2.4
   H2O + (S)-3-Hydroxyisobutyryl-CoA -> CoA + H+ + 3-Hydroxy-2-methylpropanoate  (cytosol)

2. Acetolactate synthase, EC 2.2.1.6
   H+ + 2 Pyruvate -> (S)-2-Acetolactate + CO2  (cytosol)
   Genes: WP_066326561.1 and WP_084256390.1

3. Ketol-acid reductoisomerase (2,3-dihydroxy-3-methylbutanoate), EC 1.1.1.86
   (R)-2,3-Dihydroxy-3-methylbutanoate + NADP+ <-> (S)-2-Acetolactate + H+ + NADPH  (cytosol)
   Genes: WP_066326556.1

4. Acyl CoA dehydrogenase  isobutyryl CoA, EC 1.3.99.2
   O2 + 2 Isobutyryl-CoA -> 2 H2O + 2 2-Methylprop-2-enoyl-CoA  (cytosol)
   Genes: WP_066322839.1 or WP_066324661.1 or WP_066325004.1

5. Dihydroxy-acid dehydratase (2,3-dihydroxy-3-methylbutanoate), EC 4.2.1.9
   (R)-2,3-Dihydroxy-3-methylbutanoate -> 3-Methyl-2-oxobutanoate + H2O  (cytosol)
   Genes: WP_066324265.1

6. 2-isopropylmalate synthase, EC 2.3.3.13
   3-Methyl-2-oxobutanoate + Acetyl-CoA + H2O -> 3-Carboxy-3-hydroxy-4-methylpentanoate + CoA + H+  (cytosol)
   Genes: WP_066326555.1

7. 2-isopropylmalate hydratase, EC 4.2.1.33
   2-Isopropylmaleate + H2O <-> 3-Carboxy-3-hydroxy-4-methylpentanoate  (cytosol)
   Genes: WP_066326548.1 and WP_066326553.1

8. Valine dehydrogenase, EC 1.4.1.23, 1.4.1.9
   H2O + NAD+ + L-Valine <-> 3-Methyl-2-oxobutanoate + H+ + NADH + Ammonium  (cytosol)
   Genes: WP_066326112.1

9. Valine transaminase, EC 2.6.1.6
   2-Oxoglutarate + L-Valine <-> 3-Methyl-2-oxobutanoate + L-Glutamate  (cytosol)
   Genes: WP_066326563.1

10. Isoleucine transaminase, EC 2.6.1.42
   2-Oxoglutarate + L-Isoleucine <-> (S)-3-Methyl-2-oxopentanoate + L-Glutamate  (cytosol)
   Genes: WP_066326563.1

11. Leucine transaminase, EC 2.6.1.67
   2-Oxoglutarate + L-Leucine <-> 4-Methyl-2-oxopentanoate + L-Glutamate  (cytosol)
   Genes: WP_066326563.1

12. L leucine dehydrogenase, EC 1.4.1.9
   H2O + L-Leucine + NAD+ <-> 4-Methyl-2-oxopentanoate + H+ + NADH + Ammonium  (cytosol)
   Genes: WP_066326112.1

13. 3-isopropylmalate dehydrogenase, EC 1.1.1.85
   3-Carboxy-2-hydroxy-4-methylpentanoate + NAD+ -> 3-Carboxy-4-methyl-2-oxopentanoate + H+ + NADH  (cytosol)
   Genes: WP_066326554.1

14. 2-Oxo-4-methyl-3-carboxypentanoate decarboxylation, EC 1.1.1.85
   3-Carboxy-4-methyl-2-oxopentanoate + H+ -> 4-Methyl-2-oxopentanoate + CO2  (cytosol)
   Genes: none (spontaneous)

15. 3-isopropylmalate dehydratase, EC 4.2.1.33
   3-Carboxy-2-hydroxy-4-methylpentanoate <-> 2-Isopropylmaleate + H2O  (cytosol)
   Genes: WP_066326548.1 and WP_066326553.1

16. L-threonine deaminase, EC 4.3.1.19
   L-Threonine -> 2-Oxobutanoate + Ammonium  (cytosol)
   Genes: WP_066324650.1 or WP_066325070.1

17. 2-aceto-2-hydroxybutanoate synthase, EC 2.2.1.6
   2-Oxobutanoate + H+ + Pyruvate -> (S)-2-Aceto-2-hydroxybutanoate + CO2  (cytosol)
   Genes: WP_066326561.1 and WP_084256390.1

18. Ketol-acid reductoisomerase (2-Acetolactate), EC 1.1.1.86
   (S)-2-Aceto-2-hydroxybutanoate + H+ + NADPH <-> (R)-2,3-Dihydroxy-3-methylpentanoate + NADP+  (cytosol)
   Genes: WP_066326556.1

19. Dihydroxy-acid dehydratase (2,3-dihydroxy-3-methylpentanoate), EC 4.2.1.9
   (R)-2,3-Dihydroxy-3-methylpentanoate -> (S)-3-Methyl-2-oxopentanoate + H2O  (cytosol)
   Genes: WP_066324265.1

Genes: WP_066326561.1, WP_084256390.1, WP_066322839.1, WP_066324661.1, WP_066325004.1, WP_066324265.1, WP_066326563.1, WP_066326554.1, WP_066326548.1, WP_066326553.1, WP_066326555.1, WP_066326556.1, WP_066326112.1, WP_066324650.1, WP_066325070.1

Subsystem: Valine, leucine, and isoleucine metabolism